Thiamine diphosphate biosynthesis in Desulfosporosinus youngiae DSM 17734

Class: Cofactor biosynthesis. Proteins placed by automatic annotation (unreviewed entries).

Sub-pathway: 4-methyl-5-(2-phosphoethyl)-thiazole from 5-(2-hydroxyethyl)-4-methylthiazole
Step 1 of 1: hydroxyethylthiazole kinase (EC 2.7.1.50). Genes: thiM (DesyoDRAFT_3959, H5Y5Z3)
  5-(2-hydroxyethyl)-4-methylthiazole + ATP = 4-methyl-5-(2-phosphooxyethyl)-thiazole + ADP + H(+) [RHEA:24212]

Sub-pathway: thiamine phosphate from 4-amino-2-methyl-5-diphosphomethylpyrimidine and 4-methyl-5-(2-phosphoethyl)-thiazole
Step 1 of 1: thiamine phosphate synthase (EC 2.5.1.3). Genes: thiE (DesyoDRAFT_3958, H5Y5Z2)
  2-[(2R,5Z)-2-carboxy-4-methylthiazol-5(2H)-ylidene]ethyl phosphate + 4-amino-2-methyl-5-(diphosphooxymethyl)pyrimidine + 2 H(+) = thiamine phosphate + CO2 + diphosphate [RHEA:47844]
  4-methyl-5-(2-phosphooxyethyl)-thiazole + 4-amino-2-methyl-5-(diphosphooxymethyl)pyrimidine + H(+) = thiamine phosphate + diphosphate [RHEA:22328]
  2-(2-carboxy-4-methylthiazol-5-yl)ethyl phosphate + 4-amino-2-methyl-5-(diphosphooxymethyl)pyrimidine + 2 H(+) = thiamine phosphate + CO2 + diphosphate [RHEA:47848]

Not placed at a step:
Member: phosphomethylpyrimidine synthase (EC 4.1.99.17). Genes: thiC (DesyoDRAFT_0618, H5Y1P5), thiC (DesyoDRAFT_3960, H5Y5Z4)
  5-amino-1-(5-phospho-beta-D-ribosyl)imidazole + S-adenosyl-L-methionine = 4-amino-2-methyl-5-(phosphooxymethyl)pyrimidine + CO + 5'-deoxyadenosine + formate + L-methionine + 3 H(+) [RHEA:24840]
